Malonyl-CoA biosynthesis in Phenylobacterium haematophilum

Class: Lipid metabolism. Proteins placed by automatic annotation (unreviewed entries).

Sub-pathway: malonyl-CoA from acetyl-CoA
Step 1 of 1: biotin carboxylase (EC 6.3.4.14). Genes: GGQ61_001009 (A0A839ZYS5)
  N(6)-biotinyl-L-lysyl-[protein] + hydrogencarbonate + ATP = N(6)-carboxybiotinyl-L-lysyl-[protein] + ADP + phosphate + H(+) [RHEA:13501]
Step 1 of 1: acetyl-CoA carboxytransferase (EC 2.1.3.15). Genes: accD (GGQ61_001488, A0A839ZZJ7), accA (GGQ61_002482, A0A840A0E6)
  N(6)-carboxybiotinyl-L-lysyl-[protein] + acetyl-CoA = N(6)-biotinyl-L-lysyl-[protein] + malonyl-CoA [RHEA:54728]
